A KEGG organism pathway
Organism: Marilutibacter alkalisoli (Prokaryotes > Bacteria > other Gammaproteobacteria > Marilutibacter)
Genes are placed on KEGG's reference pathway by orthology. The organism may not use every step.

Reactions
- sn-Glycerol 3-phosphate => 1-Acyl-sn-glycerol 3-phosphate. sn-Glycerol 3-phosphate + Acyl-CoA <=> 1-Acyl-sn-glycerol 3-phosphate + CoA (R00851, EC 2.3.1.15). Catalysed by glycerol-3-phosphate O-acyltransferase: plsB (FKV23_16565).
- Glycerol => sn-Glycerol 3-phosphate. ATP + Glycerol <=> ADP + sn-Glycerol 3-phosphate (R00847, EC 2.7.1.30). Catalysed by glycerol kinase: glpK (FKV23_02505).
- 1,2-Diacyl-sn-glycerol => Phosphatidate. ATP + 1,2-Diacyl-sn-glycerol <=> ADP + Phosphatidate (R02240, EC 2.7.1.107). Catalysed by diacylglycerol kinase (ATP): FKV23_12400.
- Digalactosyl-diacylglycerol => 1,2-Diacyl-3-beta-D-galactosyl-sn-glycerol. Digalactosyl-diacylglycerol + H2O <=> 1,2-Diacyl-3-beta-D-galactosyl-sn-glycerol + D-Galactose (R04470, EC 3.2.1.22). Catalysed by alpha-galactosidase: FKV23_15030.
- 1,2-Diacyl-sn-glycerol => 1,2-Diacyl-3-alpha-D-glucosyl-sn-glycerol. UDP-glucose + 1,2-Diacyl-sn-glycerol <=> UDP + 1,2-Diacyl-3-alpha-D-glucosyl-sn-glycerol (R10850, EC 2.4.1.337). Catalysed by 1,2-diacylglycerol 3-alpha-glucosyltransferase: FKV23_09280.
- Glycerol <=> D-Glyceraldehyde. Glycerol + NADP+ <=> D-Glyceraldehyde + NADPH + H+ (R01041, EC 1.1.1.2). Catalysed by alcohol dehydrogenase (NADP+): FKV23_01950.

This pathway is Glycerolipid metabolism - Marilutibacter alkalisoli.
KEGG pathway lyj00561
Class: Metabolism > Lipid metabolism
